MapMan bin: Cell cycle organisation > organellar DNA replication > type-Ia DNA topoisomerase
Species: Solanum tuberosum
Database: MapMan bin assignment (PLAZA 5.0)
Identifier: 13.5.4
Parent bin: Cell cycle organisation > organellar DNA replication

Genes assigned to this bin (1):
- PGSC0003DMG400012781
